XMP biosynthesis via de novo pathway in Granulicella pectinivorans

Class: Purine metabolism. Proteins placed by automatic annotation (unreviewed entries).

Sub-pathway: XMP from IMP
Step 1 of 1: IMP dehydrogenase (EC 1.1.1.205). Genes: guaB (SAMN05421771_3858, A0A1I6MYN4)
  IMP + NAD(+) + H2O = XMP + NADH + H(+) [RHEA:11708]
